# A6JYF3
Organism: Rattus norvegicus (translated from human by orthology)
Identifier: A6JYF3

Regulation collected from pathway and interaction resources:
A0A0G2JSI8 regulates transcription of A6JYF3 [HTRIdb; PMID 20610535]